Guanine degradation in Bradyrhizobium forestalis

Class: Purine metabolism. Proteins placed by automatic annotation (unreviewed entries).

Sub-pathway: xanthine from guanine
Step 1 of 1: guanine deaminase (EC 3.5.4.3). Genes: guaD (CVM73_09990, A0A2M8RC12)
  guanine + H2O + H(+) = xanthine + NH4(+) [RHEA:14665]
